1-deoxy-D-xylulose 5-phosphate biosynthesis in Lacipirellula parvula

Class: Metabolic intermediate biosynthesis. Proteins placed by automatic annotation (unreviewed entries).

Sub-pathway: 1-deoxy-D-xylulose 5-phosphate from D-glyceraldehyde 3-phosphate and pyruvate
Step 1 of 1: 1-deoxy-D-xylulose-5-phosphate synthase (EC 2.2.1.7). Genes: dxs (PLANPX_3724, A0A5K7XDN3)
  D-glyceraldehyde 3-phosphate + pyruvate + H(+) = 1-deoxy-D-xylulose 5-phosphate + CO2 [RHEA:12605]
